# Vesicle trafficking > ER export trafficking > Coat protein II (COPII) coatomer machinery > coat protein complex > Sec23/24 cargo adaptor subcomplex > component Sec23

Organism: Amborella trichopoda
Source: MapMan bin assignment (PLAZA 5.0)

Genes assigned to this bin (3):
- ATR0665G447
- ATR0829G154
- ATR0684G097

Identifier: 22.1.1.1.3.1
Parent bin: Vesicle trafficking > ER export trafficking > Coat protein II (COPII) coatomer machinery > coat protein complex > Sec23/24 cargo adaptor subcomplex
